Organism: Halarchaeum acidiphilum MH1-52-1. Proteins placed by automatic annotation (unreviewed entries).

Sub-pathway: L-histidine from 5-phospho-alpha-D-ribose 1-diphosphate
Step 1 of 9: ATP phosphoribosyltransferase (EC 2.4.2.17). Genes: hisG (MBEHAL_1019, U3A3N5)
  1-(5-phospho-beta-D-ribosyl)-ATP + diphosphate = 5-phospho-alpha-D-ribose 1-diphosphate + ATP [RHEA:18473]
Step 2 of 9: phosphoribosyl-ATP diphosphatase (EC 3.6.1.31). Genes: hisE (MBEHAL_1560, U2YUW0)
  1-(5-phospho-beta-D-ribosyl)-ATP + H2O = 1-(5-phospho-beta-D-ribosyl)-5'-AMP + diphosphate + H(+) [RHEA:22828]
Step 3 of 9: phosphoribosyl-AMP cyclohydrolase (EC 3.5.4.19). Genes: hisI (MBEHAL_0752, U2YTC0)
  1-(5-phospho-beta-D-ribosyl)-5'-AMP + H2O = 1-(5-phospho-beta-D-ribosyl)-5-[(5-phospho-beta-D-ribosylamino)methylideneamino]imidazole-4-carboxamide [RHEA:20049]
Step 4 of 9: 1-(5-phosphoribosyl)-5-[(5-phosphoribosylamino)methylideneamino]imidazole-4-carboxamide isomerase (EC 5.3.1.16). Genes: hisA (MBEHAL_0751, U2YE34)
  1-(5-phospho-beta-D-ribosyl)-5-[(5-phospho-beta-D-ribosylamino)methylideneamino]imidazole-4-carboxamide = 5-[(5-phospho-1-deoxy-D-ribulos-1-ylimino)methylamino]-1-(5-phospho-beta-D-ribosyl)imidazole-4-carboxamide [RHEA:15469]
Step 5 of 9: imidazole glycerol-phosphate synthase (EC 4.3.2.10). Genes: hisF (MBEHAL_1731, U2YFS5)
  5-[(5-phospho-1-deoxy-D-ribulos-1-ylimino)methylamino]-1-(5-phospho-beta-D-ribosyl)imidazole-4-carboxamide + L-glutamine = D-erythro-1-(imidazol-4-yl)glycerol 3-phosphate + 5-amino-1-(5-phospho-beta-D-ribosyl)imidazole-4-carboxamide + L-glutamate + H(+) [RHEA:24793]
Step 5 of 9: imidazole glycerol-phosphate synthase (EC 4.3.2.10); glutaminase (EC 3.5.1.2). Genes: hisH (MBEHAL_1823, U3AE64)
  5-[(5-phospho-1-deoxy-D-ribulos-1-ylimino)methylamino]-1-(5-phospho-beta-D-ribosyl)imidazole-4-carboxamide + L-glutamine = D-erythro-1-(imidazol-4-yl)glycerol 3-phosphate + 5-amino-1-(5-phospho-beta-D-ribosyl)imidazole-4-carboxamide + L-glutamate + H(+) [RHEA:24793]
  L-glutamine + H2O = L-glutamate + NH4(+) [RHEA:15889]
Step 6 of 9: imidazoleglycerol-phosphate dehydratase (EC 4.2.1.19). Genes: hisB (MBEHAL_0747, U2YTB5)
  D-erythro-1-(imidazol-4-yl)glycerol 3-phosphate = 3-(imidazol-4-yl)-2-oxopropyl phosphate + H2O [RHEA:11040]
Step 7 of 9: histidinol-phosphate transaminase (EC 2.6.1.9). Genes: hisC (MBEHAL_1212, U2YUL9)
  L-histidinol phosphate + 2-oxoglutarate = 3-(imidazol-4-yl)-2-oxopropyl phosphate + L-glutamate [RHEA:23744]
Step 9 of 9: histidinol dehydrogenase (EC 1.1.1.23). Genes: hisD (MBEHAL_1686, U2YFQ4)
  L-histidinol + 2 NAD(+) + H2O = L-histidine + 2 NADH + 3 H(+) [RHEA:20641]

Pathway: L-histidine biosynthesis (amino-acid biosynthesis) in Halarchaeum acidiphilum MH1-52-1.
